Pathway: Protein export - Methanolobus zinderi
KEGG pathway mzi03060
Organism: Methanolobus zinderi (Prokaryotes > Archaea > Methanobacteriota > Methanolobus)
The steps and any description are KEGG's general ones. This genome's genes are matched to them by orthology.
Only part of this genome's gene assignments is listed here.
Class: Genetic Information Processing > Folding, sorting and degradation

Genes
  ffs (HWN40_13305): signal recognition particle 4.5S RNA [K01983]
  secY (HWN40_02960): preprotein translocase subunit SecY [K03076]
  ffh (HWN40_01720): signal recognition particle protein [K03106; EC 3.6.5.4]
  ftsY (HWN40_05030): fused signal recognition particle receptor [K03110]
  HWN40_13340: protein translocase SEC61 complex subunit gamma [K07342]
  HWN40_01000: signal peptidase I [K13280; EC 3.4.21.89]
